A KEGG organism pathway
Organism: Lachnoclostridium phytofermentans (Prokaryotes > Bacteria > Clostridia > Lachnoclostridium)
The steps and any description are KEGG's general ones. This genome's genes are matched to them by orthology.

Reaction sequence 1:
(1) Pyruvate => (S)-2-Acetolactate. (S)-2-Acetolactate + CO2 <=> 2 Pyruvate (R00226, EC 2.2.1.6). Catalysed by acetolactate synthase I/II/III large subunit: Cphy_3347; acetolactate synthase I/III small subunit: Cphy_3021.
(2) (S)-2-Acetolactate <=> 3-Hydroxy-3-methyl-2-oxobutanoic acid (R05071, EC 1.1.1.86). Catalysed by ketol-acid reductoisomerase: Cphy_3020.
(3) 3-Hydroxy-3-methyl-2-oxobutanoic acid <=> (R)-2,3-Dihydroxy-3-methylbutanoate. (R)-2,3-Dihydroxy-3-methylbutanoate + NADP+ <=> 3-Hydroxy-3-methyl-2-oxobutanoic acid + NADPH + H+ (R04440, EC 1.1.1.86). Catalysed by ketol-acid reductoisomerase: Cphy_3020.
  Alternative to steps 2-3: (S)-2-Acetolactate => (R)-2,3-Dihydroxy-3-methylbutanoate. (R)-2,3-Dihydroxy-3-methylbutanoate + NADP+ <=> (S)-2-Acetolactate + NADPH + H+ (R04439, EC 1.1.1.86). Catalysed by ketol-acid reductoisomerase: Cphy_3020.
(4) (R)-2,3-Dihydroxy-3-methylbutanoate => 3-Methyl-2-oxobutanoic acid. (R)-2,3-Dihydroxy-3-methylbutanoate <=> 3-Methyl-2-oxobutanoic acid + H2O (R04441, EC 4.2.1.9). Catalysed by dihydroxy-acid dehydratase: Cphy_3348, Cphy_3830.
(5) 3-Methyl-2-oxobutanoic acid => L-Valine. L-Valine + 2-Oxoglutarate <=> 3-Methyl-2-oxobutanoic acid + L-Glutamate (R01214, EC 2.6.1.42). Catalysed by branched-chain amino acid aminotransferase: Cphy_0537.
(6) New starting compound: 2-Oxobutanoate => (S)-2-Aceto-2-hydroxybutanoate. Pyruvate + 2-Oxobutanoate <=> (S)-2-Aceto-2-hydroxybutanoate + CO2 (R08648, EC 2.2.1.6). Catalysed by acetolactate synthase I/II/III large subunit: Cphy_3347; acetolactate synthase I/III small subunit: Cphy_3021.
(7) (S)-2-Aceto-2-hydroxybutanoate <=> (R)-3-Hydroxy-3-methyl-2-oxopentanoate (R05069, EC 1.1.1.86). Catalysed by ketol-acid reductoisomerase: Cphy_3020.
(8) (R)-3-Hydroxy-3-methyl-2-oxopentanoate <=> (R)-2,3-Dihydroxy-3-methylpentanoate. (R)-2,3-Dihydroxy-3-methylpentanoate + NADP+ <=> (R)-3-Hydroxy-3-methyl-2-oxopentanoate + NADPH + H+ (R05068, EC 1.1.1.86). Catalysed by ketol-acid reductoisomerase: Cphy_3020.
(9) (R)-2,3-Dihydroxy-3-methylpentanoate => (S)-3-Methyl-2-oxopentanoic acid. (R)-2,3-Dihydroxy-3-methylpentanoate <=> (S)-3-Methyl-2-oxopentanoic acid + H2O (R05070, EC 4.2.1.9). Catalysed by dihydroxy-acid dehydratase: Cphy_3348, Cphy_3830.
(10) (S)-3-Methyl-2-oxopentanoic acid => L-Isoleucine. L-Isoleucine + 2-Oxoglutarate <=> (S)-3-Methyl-2-oxopentanoic acid + L-Glutamate (R02199, EC 2.6.1.42). Catalysed by branched-chain amino acid aminotransferase: Cphy_0537.

Reaction sequence 2:
(1) 3-Methyl-2-oxobutanoic acid + Acetyl-CoA => alpha-Isopropylmalate. alpha-Isopropylmalate + CoA <=> Acetyl-CoA + 3-Methyl-2-oxobutanoic acid + H2O (R01213, EC 2.3.3.13). Catalysed by 2-isopropylmalate synthase: Cphy_3171, Cphy_3548.
(2) alpha-Isopropylmalate <=> (2R,3S)-3-Isopropylmalate. alpha-Isopropylmalate <=> 2-Isopropylmaleate + H2O (R03968, EC 4.2.1.33). Catalysed by 3-isopropylmalate/(R)-2-methylmalate dehydratase large subunit: Cphy_3356; 3-isopropylmalate/(R)-2-methylmalate dehydratase small subunit: Cphy_3355. Then: (2R,3S)-3-Isopropylmalate <=> 2-Isopropylmaleate + H2O (R04001, EC 4.2.1.33). Catalysed by 3-isopropylmalate/(R)-2-methylmalate dehydratase large subunit: Cphy_3356; 3-isopropylmalate/(R)-2-methylmalate dehydratase small subunit: Cphy_3355.
(3) (2R,3S)-3-Isopropylmalate => 4-Methyl-2-oxopentanoate. (2R,3S)-3-Isopropylmalate + NAD+ <=> (2S)-2-Isopropyl-3-oxosuccinate + NADH + H+ (R04426, EC 1.1.1.85). Catalysed by 3-isopropylmalate dehydrogenase: Cphy_3358. Then: 4-Methyl-2-oxopentanoate + CO2 <=> (2S)-2-Isopropyl-3-oxosuccinate (R01652). Non-enzymatic.

Reaction sequence 3 (genes listed for only part of it):
(1) Pyruvate => (R)-2-Methylmalate. Reaction R07399. No gene is listed for this step.
(2) (R)-2-Methylmalate => 2-Methylmaleate. (R)-2-Methylmalate <=> 2-Methylmaleate + H2O (R03896, EC 4.2.1.35). Catalysed by 3-isopropylmalate/(R)-2-methylmalate dehydratase large subunit: Cphy_3356; 3-isopropylmalate/(R)-2-methylmalate dehydratase small subunit: Cphy_3355.
(3) 2-Methylmaleate => D-erythro-3-Methylmalate. 2-Methylmaleate + H2O <=> D-erythro-3-Methylmalate (R03898, EC 4.2.1.35). Catalysed by 3-isopropylmalate/(R)-2-methylmalate dehydratase large subunit: Cphy_3356; 3-isopropylmalate/(R)-2-methylmalate dehydratase small subunit: Cphy_3355.
(4) D-erythro-3-Methylmalate => 2-Oxobutanoate. 2-Oxobutanoate + CO2 + NADH + H+ <=> D-erythro-3-Methylmalate + NAD+ (R00994, EC 1.1.1.85). Catalysed by 3-isopropylmalate dehydrogenase: Cphy_3358.

Further reactions:
  L-Threonine => 2-Oxobutanoate. L-Threonine <=> 2-Oxobutanoate + Ammonia (R00996, EC 4.3.1.19). Catalysed by threonine dehydratase: Cphy_2441.
  L-Leucine <=> 4-Methyl-2-oxopentanoate. L-Leucine + 2-Oxoglutarate <=> 4-Methyl-2-oxopentanoate + L-Glutamate (R01090, EC 2.6.1.42). Catalysed by branched-chain amino acid aminotransferase: Cphy_0537.

This pathway is Valine, leucine and isoleucine biosynthesis - Lachnoclostridium phytofermentans.
KEGG pathway cpy00290
Class: Metabolism > Amino acid metabolism

Modules complete in this genome:
  Valine/isoleucine biosynthesis, pyruvate => valine / 2-oxobutanoate => isoleucine (M00019)
  Isoleucine biosynthesis, threonine => 2-oxobutanoate => isoleucine (M00570)
  Leucine biosynthesis, 2-oxoisovalerate => 2-oxoisocaproate (M00432)
